microRNA family: miR-151-3p (seed UAGACUG)
Species: Mus musculus
Database: TargetScanHuman 8.0
Description: Members: mmu-miR-151-3p CUAGACUGAGGCUCCUUGAGG
Method: default predictions from seed matches in 3' UTRs; a lower score predicts stronger repression; sites lie in this species' sequence aligned to the human 3' UTR, and genes are matched by the human symbol

Cumulative weighted context++ score -0.4 or lower (5):
Fxr1, Upp2, Rfesd, Six1, Pfn2

Score from -0.4 to -0.2 (21):
Akt3, Atp2a2, C6orf106, Chl1, Clasp2, Clk1, Cyp7b1, Klf12, Maf, Nipal2, Pakap, Ppp1r16b, Rnf138, Rprd2, Rybp, Sp3, Twist1, Ythdf3, Zfand5, Zfpm2, ZNF292

Score weaker than -0.2, or not scored (50):
- TMED7-TICAM2
- Vamp1 (vesicle-associated membrane protein 1)
- Efna3 (ephrin A3)
- Strn3 (striatin, calmodulin binding protein 3)
- Purb (purine rich element binding protein B)
- Cyld (CYLD lysine 63 deubiquitinase)
- Slc44a1 (solute carrier family 44, member 1)
- Unc5b (unc-5 netrin receptor B)
- Fign (fidgetin)
- Slc38a7 (solute carrier family 38, member 7)
- Nufip2 (nuclear FMR1 interacting protein 2)
- Cped1 (cadherin-like and PC-esterase domain containing 1)
- Insr (insulin receptor)
- Pak3 (p21 (RAC1) activated kinase 3)
- Hhip (Hedgehog-interacting protein)
- Zfp704 (zinc finger protein 704)
- Zc3h14 (zinc finger CCCH type containing 14)
- Tnik (TRAF2 and NCK interacting kinase)
- Ago2 (argonaute RISC catalytic subunit 2)
- Trpm3 (transient receptor potential cation channel, subfamily M, member 3)
- Crk (Crk proto-oncogene, adaptor protein)
- Rc3h1 (RING CCCH (C3H) domains 1)
- Enpp1 (ectonucleotide pyrophosphatase/phosphodiesterase 1)
- Ankrd28 (ankyrin repeat domain 28)
- Ranbp17 (RAN binding protein 17)
- Adamts15 (ADAM metallopeptidase with thrombospondin type 1 motif 15)
- Pitpna (phosphatidylinositol transfer protein, alpha)
- Caln1 (calneuron 1)
- St8sia2 (ST8 alpha-N-acetyl-neuraminide alpha-2,8-sialyltransferase 2)
- Psme3 (proteaseome (prosome, macropain) activator subunit 3 (PA28 gamma, Ki))
- Calcr (calcitonin receptor)
- Hif1a (hypoxia inducible factor 1, alpha subunit)
- Pou4f1 (POU domain, class 4, transcription factor 1)
- Elmo1 (engulfment and cell motility 1)
- Ash2l (ASH2 like histone lysine methyltransferase complex subunit)
- Npas3 (neuronal PAS domain protein 3)
- Dennd5a (DENN domain containing 5A)
- Cep41 (centrosomal protein 41)
- Trp53 (transformation related protein 53)
- Pdha1 (pyruvate dehydrogenase E1 alpha 1)
- Pde3a (phosphodiesterase 3A, cGMP inhibited)
- Nav3 (neuron navigator 3)
- Setbp1 (SET binding protein 1)
- Crebrf (CREB3 regulatory factor)
- Septin7 (septin 7)
- Plxna4 (plexin A4)
- Abca9 (ATP-binding cassette, sub-family A member 9)
- Ube2n (ubiquitin-conjugating enzyme E2N)
- Rps6ka3 (ribosomal protein S6 kinase A3)
- Tanc2 (tetratricopeptide repeat, ankyrin repeat and coiled-coil containing 2)
